Organism: Aquilegia oxysepala
Source: MapMan bin assignment (PLAZA 5.0)

TFC cofactors (6):
Aqoxy2G00350, Aqoxy3G00238, Aqoxy3G02625, Aqoxy4G01604, Aqoxy5G00836, Aqoxy7G00707

Cofactor (1):
Aqoxy5G01620

MapMan bin: Cytoskeleton organisation > actin and tubulin folding > post-CCT Tubulin folding pathway
Identifier: 20.3.3
Parent bin: Cytoskeleton organisation > actin and tubulin folding
Child terms with annotated genes: Cytoskeleton organisation > actin and tubulin folding > post-CCT Tubulin folding pathway > TFC tubulin folding cofactors (6); Cytoskeleton organisation > actin and tubulin folding > post-CCT Tubulin folding pathway > tubulin folding cofactor (ARL2) (1)
